A KEGG organism pathway
Organism: Streptomyces formicae (Prokaryotes > Bacteria > Actinomycetota > Streptomyces)
Genes are placed on KEGG's reference pathway by orthology. The organism may not use every step.

Reaction sequence 1
1. Cob(II)yrinate a,c diamide => Adenosyl cobyrinate a,c diamide. 2 ATP + 2 Cob(II)yrinate a,c diamide + [Reduced NADPH---hemoprotein reductase] <=> 2 Triphosphate + 2 Adenosyl cobyrinate a,c diamide + [Oxidized NADPH---hemoprotein reductase] (R12184, EC 2.5.1.17). Catalysed by cob(I)alamin adenosyltransferase: KY5_5498c; cob(I)alamin adenosyltransferase: KY5_1770.
2. Adenosyl cobyrinate a,c diamide => Adenosyl cobyrinate hexaamide. Adenosyl cobyrinate a,c diamide + 4 L-Glutamine + 4 ATP + 4 H2O <=> Adenosyl cobyrinate hexaamide + 4 L-Glutamate + 4 Orthophosphate + 4 ADP (R05225, EC 6.3.5.10). Catalysed by adenosylcobyric acid synthase: KY5_1768.
3. Adenosyl cobyrinate hexaamide => Adenosyl cobinamide. ATP + Adenosyl cobyrinate hexaamide + (R)-1-Aminopropan-2-ol <=> ADP + Orthophosphate + Adenosyl cobinamide (R07302, EC 6.3.1.10). Catalysed by adenosylcobinamide-phosphate synthase: KY5_1767.
4. Adenosyl cobinamide => Adenosyl cobinamide phosphate. Adenosyl cobinamide + ATP <=> Adenosyl cobinamide phosphate + ADP (R05221, EC 2.7.1.156). Catalysed by adenosylcobinamide kinase / adenosylcobinamide-phosphate guanylyltransferase: KY5_2157. Alternatively: Adenosyl cobinamide + GTP <=> Adenosyl cobinamide phosphate + GDP (R06558, EC 2.7.1.156). Catalysed by adenosylcobinamide kinase / adenosylcobinamide-phosphate guanylyltransferase: KY5_2157.
* Alternative to steps 3-4: Adenosyl cobyrinate hexaamide => Adenosyl cobinamide phosphate. Adenosyl cobyrinate hexaamide + D-1-Aminopropan-2-ol O-phosphate + ATP <=> Adenosyl cobinamide phosphate + ADP + Orthophosphate (R06529, EC 6.3.1.10). Catalysed by adenosylcobinamide-phosphate synthase: KY5_1767.
5. Adenosyl cobinamide phosphate => Adenosine-GDP-cobinamide. Adenosyl cobinamide phosphate + GTP <=> Adenosine-GDP-cobinamide + Diphosphate (R05222, EC 2.7.7.62). Catalysed by adenosylcobinamide kinase / adenosylcobinamide-phosphate guanylyltransferase: KY5_2157.
6. New starting compound: Dimethylbenzimidazole => N1-(5-Phospho-alpha-D-ribosyl)-5,6-dimethylbenzimidazole. Nicotinate D-ribonucleotide + Dimethylbenzimidazole <=> Nicotinate + N1-(5-Phospho-alpha-D-ribosyl)-5,6-dimethylbenzimidazole + H+ (R04148, EC 2.4.2.21). Catalysed by nicotinate-nucleotide--dimethylbenzimidazole phosphoribosyltransferase: KY5_1340c, KY5_2159.
7. N1-(5-Phospho-alpha-D-ribosyl)-5,6-dimethylbenzimidazole => alpha-Ribazole. N1-(5-Phospho-alpha-D-ribosyl)-5,6-dimethylbenzimidazole + H2O <=> alpha-Ribazole + Orthophosphate (R04594, EC 3.1.3.73). Catalysed by ribonuclease H / adenosylcobalamin/alpha-ribazole phosphatase: KY5_2358c.
8. Adenosine-GDP-cobinamide + alpha-Ribazole => Cobamide coenzyme. Cobamide coenzyme + GMP <=> Adenosine-GDP-cobinamide + alpha-Ribazole (R05223, EC 2.7.8.26). Catalysed by adenosylcobinamide-GDP ribazoletransferase: KY5_2163.

Reaction sequence 2
1. L-Glutamyl-tRNA(Glu) => (S)-4-Amino-5-oxopentanoate. L-Glutamyl-tRNA(Glu) + NADPH + H+ <=> (S)-4-Amino-5-oxopentanoate + tRNA(Glu) + NADP+ (R04109, EC 1.2.1.70). Catalysed by glutamyl-tRNA reductase: KY5_4540.
2. (S)-4-Amino-5-oxopentanoate => 5-Aminolevulinate. 5-Aminolevulinate <=> (S)-4-Amino-5-oxopentanoate (R02272, EC 5.4.3.8). Catalysed by glutamate-1-semialdehyde 2,1-aminomutase: KY5_0147c, KY5_4566, KY5_4586.
3. 5-Aminolevulinate => Porphobilinogen. 2 5-Aminolevulinate <=> Porphobilinogen + 2 H2O (R00036, EC 4.2.1.24). Catalysed by porphobilinogen synthase: KY5_4543.
4. Porphobilinogen => Hydroxymethylbilane. 4 Porphobilinogen + H2O <=> Hydroxymethylbilane + 4 Ammonia (R00084, EC 2.5.1.61). Catalysed by hydroxymethylbilane synthase: KY5_4541, KY5_7764c.
5. Hydroxymethylbilane => Uroporphyrinogen III. Hydroxymethylbilane <=> Uroporphyrinogen III + H2O (R03165, EC 4.2.1.75). Catalysed by uroporphyrinogen-III synthase: KY5_3114c; uroporphyrinogen III methyltransferase / synthase: KY5_4542.
6. Uroporphyrinogen III => Coproporphyrinogen III. Uroporphyrinogen III <=> Coproporphyrinogen III + 4 CO2 (R03197, EC 4.1.1.37). Catalysed by uroporphyrinogen decarboxylase: KY5_6202.
7. Coproporphyrinogen III => Coproporphyrin III. Coproporphyrinogen III + 3 Oxygen <=> Coproporphyrin III + 3 Hydrogen peroxide (R04178, EC 1.3.3.15). Catalysed by protoporphyrinogen/coproporphyrinogen III oxidase: KY5_5293c, KY5_6205.
8. Coproporphyrin III => Fe-coproporphyrin III. Fe-coproporphyrin III + 2 H+ <=> Coproporphyrin III + Fe2+ (R11329, EC 4.99.1.9). Catalysed by protoporphyrin/coproporphyrin ferrochelatase: KY5_5988.
9. Fe-coproporphyrin III => Heme. Fe-coproporphyrin III + 2 Hydrogen peroxide <=> Heme + 2 CO2 + 4 H2O (R11522, EC 1.3.98.5). Catalysed by hydrogen peroxide-dependent heme synthase: KY5_6206.

Reaction sequence 3
1. L-Glutamyl-tRNA(Glu) => (S)-4-Amino-5-oxopentanoate. Reaction R04109 (KY5_4540), as in step 1 of reaction sequence 2.
2. (S)-4-Amino-5-oxopentanoate => 5-Aminolevulinate. Reaction R02272 (KY5_0147c, KY5_4566, KY5_4586), as in step 2 of reaction sequence 2.
3. 5-Aminolevulinate => Porphobilinogen. Reaction R00036 (KY5_4543), as in step 3 of reaction sequence 2.
4. Porphobilinogen => Hydroxymethylbilane. Reaction R00084 (KY5_4541, KY5_7764c), as in step 4 of reaction sequence 2.
5. Hydroxymethylbilane => Uroporphyrinogen III. Reaction R03165 (KY5_3114c, KY5_4542), as in step 5 of reaction sequence 2.
6. Uroporphyrinogen III => Precorrin 2. 2 S-Adenosyl-L-methionine + Uroporphyrinogen III <=> 2 S-Adenosyl-L-homocysteine + Precorrin 2 (R03194, EC 2.1.1.107). Catalysed by uroporphyrin-III C-methyltransferase / precorrin-2 dehydrogenase / sirohydrochlorin ferrochelatase: KY5_1339c; uroporphyrinogen III methyltransferase / synthase: KY5_4542.
7. Precorrin 2 => Sirohydrochlorin. Precorrin 2 + NAD+ <=> Sirohydrochlorin + NADH + H+ (R03947, EC 1.3.1.76). Catalysed by uroporphyrin-III C-methyltransferase / precorrin-2 dehydrogenase / sirohydrochlorin ferrochelatase: KY5_1339c.
8. Sirohydrochlorin => Siroheme. Siroheme + 2 H+ <=> Fe2+ + Sirohydrochlorin (R02864, EC 4.99.1.4). Catalysed by uroporphyrin-III C-methyltransferase / precorrin-2 dehydrogenase / sirohydrochlorin ferrochelatase: KY5_1339c.

Reaction sequence 4
1. Uroporphyrinogen III => Precorrin 2. Reaction R03194 (KY5_1339c, KY5_4542), as in step 6 of reaction sequence 3.
2. Precorrin 2 => Precorrin 3A. S-Adenosyl-L-methionine + Precorrin 2 <=> S-Adenosyl-L-homocysteine + Precorrin 3A + H+ (R03948, EC 2.1.1.130). Catalysed by precorrin-2 C20-methyltransferase / precorrin-3B C17-methyltransferase: KY5_6084.
3. Precorrin 3A => Precorrin 3B. Precorrin 3A + Oxygen + NADH + H+ <=> Precorrin 3B + NAD+ + H2O (R05217, EC 1.14.13.83). Catalysed by precorrin-3B synthase: KY5_6082.
4. Precorrin 3B => Precorrin 4. S-Adenosyl-L-methionine + Precorrin 3B <=> S-Adenosyl-L-homocysteine + Precorrin 4 (R05180, EC 2.1.1.131). Catalysed by precorrin-2 C20-methyltransferase / precorrin-3B C17-methyltransferase: KY5_6084.
5. Precorrin 4 => Precorrin 5. S-Adenosyl-L-methionine + Precorrin 4 <=> S-Adenosyl-L-homocysteine + Precorrin 5 (R05181, EC 2.1.1.133). Catalysed by precorrin-4/cobalt-precorrin-4 C11-methyltransferase: KY5_6087c.
6. Precorrin 5 => Precorrin 6X. Precorrin 6X + Acetate + S-Adenosyl-L-homocysteine <=> Precorrin 5 + S-Adenosyl-L-methionine + H2O (R05219, EC 2.1.1.152). Catalysed by precorrin-6A synthase: KY5_7945.
7. Precorrin 6X => Precorrin 6Y. Precorrin 6Y + NADP+ <=> Precorrin 6X + NADPH + H+ (R05150, EC 1.3.1.54). Catalysed by precorrin-6A/cobalt-precorrin-6A reductase: KY5_6085c.
8. Precorrin 6Y => Precorrin 8X. 2 S-Adenosyl-L-methionine + Precorrin 6Y <=> 2 S-Adenosyl-L-homocysteine + Precorrin 8X + CO2 (R05149, EC 2.1.1.132). Catalysed by precorrin-6B C5,15-methyltransferase / cobalt-precorrin-6B C5,C15-methyltransferase: KY5_1341c, KY5_6088c.
9. Precorrin 8X <=> Hydrogenobyrinate (R05177, EC 5.4.99.61). Catalysed by precorrin-8X/cobalt-precorrin-8 methylmutase: KY5_6083.
10. Hydrogenobyrinate => Hydrogenobyrinate a,c diamide. Hydrogenobyrinate + 2 L-Glutamine + 2 ATP + 2 H2O <=> Hydrogenobyrinate a,c diamide + 2 Orthophosphate + 2 L-Glutamate + 2 ADP (R05224, EC 6.3.5.9). Catalysed by cobyrinic acid a,c-diamide synthase: KY5_1771.
11. Hydrogenobyrinate a,c diamide => Cob(II)yrinate a,c diamide. Hydrogenobyrinate a,c diamide + Cobalt ion + ATP + H2O <=> Cob(II)yrinate a,c diamide + Orthophosphate + ADP + H+ (R05227, EC 6.6.1.2). Catalysed by cobaltochelatase CobN: KY5_6081c.

Reaction sequence 5 (genes listed for only part of it)
1. L-Glutamate => L-Glutamyl-tRNA(Glu). tRNA(Glu) + L-Glutamate + ATP <=> L-Glutamyl-tRNA(Glu) + Diphosphate + AMP (R05578, EC 6.1.1.17). Catalysed by glutamyl-tRNA synthetase: KY5_5725.
2. L-Glutamyl-tRNA(Glu) => (S)-4-Amino-5-oxopentanoate. Reaction R04109 (KY5_4540), as in step 1 of reaction sequence 2.
3. (S)-4-Amino-5-oxopentanoate => 5-Aminolevulinate. Reaction R02272 (KY5_0147c, KY5_4566, KY5_4586), as in step 2 of reaction sequence 2.
4. 5-Aminolevulinate => Porphobilinogen. Reaction R00036 (KY5_4543), as in step 3 of reaction sequence 2.
5. Porphobilinogen => Hydroxymethylbilane. Reaction R00084 (KY5_4541, KY5_7764c), as in step 4 of reaction sequence 2.
6. Hydroxymethylbilane => Uroporphyrinogen III. Reaction R03165 (KY5_3114c, KY5_4542), as in step 5 of reaction sequence 2.
7. Uroporphyrinogen III => Coproporphyrinogen III. Reaction R03197 (KY5_6202), as in step 6 of reaction sequence 2.
8. Coproporphyrinogen III => Protoporphyrinogen IX. Reaction R03220 or R06895. No gene is listed for this step.
9. Protoporphyrinogen IX => Protoporphyrin. Protoporphyrinogen IX + 3 Oxygen <=> Protoporphyrin + 3 Hydrogen peroxide (R03222, EC 1.3.3.4). Catalysed by protoporphyrinogen/coproporphyrinogen III oxidase: KY5_5293c, KY5_6205. Alternatively: Protoporphyrinogen IX + 3 Quinone <=> Protoporphyrin + 3 Hydroquinone (R09489, EC 1.3.5.3). Catalysed by menaquinone-dependent protoporphyrinogen oxidase: KY5_7190, KY5_7219.
10. Protoporphyrin => Heme. Protoporphyrin + Fe2+ <=> Heme + 2 H+ (R00310, EC 4.98.1.1). Catalysed by protoporphyrin/coproporphyrin ferrochelatase: KY5_5988.

Further reactions
* Cobalt-sirohydrochlorin => Cobalt-factor III. Cobalt-sirohydrochlorin + S-Adenosyl-L-methionine <=> Cobalt-factor III + S-Adenosyl-L-homocysteine (R05808, EC 2.1.1.151). Catalysed by precorrin-2 C20-methyltransferase / precorrin-3B C17-methyltransferase: KY5_6084.
* Cobalt-precorrin 4 => Cobalt-precorrin 5A. Cobalt-precorrin 4 + S-Adenosyl-L-methionine <=> Cobalt-precorrin 5A + S-Adenosyl-L-homocysteine (R05810, EC 2.1.1.271). Catalysed by precorrin-4/cobalt-precorrin-4 C11-methyltransferase: KY5_6087c.
* Cobalt-precorrin 5B => Cobalt-precorrin 6. Cobalt-precorrin 5B + S-Adenosyl-L-methionine <=> Cobalt-precorrin 6 + S-Adenosyl-L-homocysteine (R07773, EC 2.1.1.195). Catalysed by cobalt-precorrin-5B (C1)-methyltransferase: KY5_6086.
* Cobalt-precorrin 6 => Cobalt-dihydro-precorrin 6. Cobalt-precorrin 6 + NADH + H+ <=> Cobalt-dihydro-precorrin 6 + NAD+ (R05812, EC 1.3.1.106). Catalysed by precorrin-6A/cobalt-precorrin-6A reductase: KY5_6085c.
* Cobalt-dihydro-precorrin 6 => Cobalt-precorrin 7. Cobalt-dihydro-precorrin 6 + S-Adenosyl-L-methionine <=> Cobalt-precorrin 7 + S-Adenosyl-L-homocysteine + CO2 (R07774, EC 2.1.1.196). Catalysed by precorrin-6B C5,15-methyltransferase / cobalt-precorrin-6B C5,C15-methyltransferase: KY5_1341c, KY5_6088c.
* Cobalt-precorrin 7 => Cobalt-precorrin 8. Cobalt-precorrin 7 + S-Adenosyl-L-methionine <=> Cobalt-precorrin 8 + S-Adenosyl-L-homocysteine (R07775, EC 2.1.1.289). Catalysed by precorrin-6B C5,15-methyltransferase / cobalt-precorrin-6B C5,C15-methyltransferase: KY5_1341c, KY5_6088c.
* Cobalt-precorrin 8 <=> Cobyrinate (R05814, EC 5.4.99.60). Catalysed by precorrin-8X/cobalt-precorrin-8 methylmutase: KY5_6083.
* Cobyrinate => Cob(II)yrinate a,c diamide. Cobyrinate + 2 L-Glutamine + 2 ATP + 2 H2O <=> Cob(II)yrinate a,c diamide + 2 L-Glutamate + 2 ADP + 2 Orthophosphate (R05815, EC 6.3.5.11). Catalysed by cobyrinic acid a,c-diamide synthase: KY5_1771.
* Fe-coproporphyrin III => Heme. Fe-coproporphyrin III + 2 S-Adenosyl-L-methionine <=> Heme + 2 CO2 + 2 5'-Deoxyadenosine + 2 L-Methionine (R12002, EC 1.3.98.6). Catalysed by AdoMet-dependent heme synthase: KY5_5294c.
* Cob(I)yrinate a,c diamide => Adenosyl cobyrinate a,c diamide. Cob(I)yrinate a,c diamide + ATP <=> Adenosyl cobyrinate a,c diamide + Triphosphate (R05220, EC 2.5.1.17). Catalysed by cob(I)alamin adenosyltransferase: KY5_5498c; cob(I)alamin adenosyltransferase: KY5_1770.
* Uroporphyrinogen I => Coproporphyrinogen I. Uroporphyrinogen I <=> Coproporphyrinogen I + 4 CO2 (R04972, EC 4.1.1.37). Catalysed by uroporphyrinogen decarboxylase: KY5_6202.
* Protoporphyrin => Magnesium protoporphyrin. ATP + Protoporphyrin + Magnesium cation + H2O <=> ADP + Orthophosphate + Magnesium protoporphyrin + 2 H+ (R03877, EC 6.6.1.1). Catalysed by magnesium chelatase subunit D: KY5_1769.
* Fe2+ => Fe3+. Oxygen + 4 Fe2+ + 4 H+ <=> 4 Fe3+ + 2 H2O (R00078, EC 1.16.3.1). Catalysed by bacterioferritin: KY5_0121c, KY5_2097; multicopper oxidase: KY5_2248.
* Biliverdin => Bilirubin. Bilirubin + Oxidised coenzyme F420-(gamma-Glu)n <=> Biliverdin + Reduced coenzyme F420-(gamma-Glu)n (R12481, EC 1.3.98.-). Catalysed by F420H(2)-dependent biliverdin reductase: KY5_4243c.
* Heme => Heme O. Heme + H2O + trans,trans-Farnesyl diphosphate <=> Heme O + Diphosphate (R07411, EC 2.5.1.141). Catalysed by heme o synthase: KY5_1858c.
* Heme O => Heme A. Heme O + H2O + 2 Acceptor <=> Heme A + 2 Reduced acceptor (R07412, EC 1.17.99.9). Catalysed by heme a synthase: KY5_1855.
* Heme => 5-Oxo-delta-bilirubin + Fe2+. Heme + 5 Reduced acceptor + 4 Oxygen <=> 5-Oxo-delta-bilirubin + Fe2+ + Formaldehyde + 5 Acceptor + 4 H2O (R10468, EC 1.14.99.48). Catalysed by heme oxygenase (staphylobilin-producing): KY5_6671c.
* Heme => Biliverdin + Fe2+. Heme + 6 Reduced ferredoxin + 3 Oxygen + 6 H+ <=> Biliverdin + Fe2+ + CO + 6 Oxidized ferredoxin + 3 H2O (R11579, EC 1.14.15.20). Catalysed by heme oxygenase (biliverdin-producing, ferredoxin): KY5_2267.
* Cob(I)alamin => Cobamide coenzyme. ATP + Cob(I)alamin <=> Triphosphate + Cobamide coenzyme (R01492, EC 2.5.1.17). Catalysed by cob(I)alamin adenosyltransferase: KY5_5498c; cob(I)alamin adenosyltransferase: KY5_1770.
* Cobinamide => Adenosyl cobinamide. ATP + Cobinamide <=> Triphosphate + Adenosyl cobinamide (R07268, EC 2.5.1.17). Catalysed by cob(I)alamin adenosyltransferase: KY5_5498c; cob(I)alamin adenosyltransferase: KY5_1770.

Other genes on the map
* [EC:6.6.1.1]

The pathway described above: Porphyrin metabolism - Streptomyces formicae
KEGG pathway sfk00860
Class: Metabolism > Metabolism of cofactors and vitamins

Modules complete in this genome
* Cobalamin biosynthesis, cobyrinate a,c-diamide => cobalamin (M00122)
* Siroheme biosynthesis, glutamyl-tRNA => siroheme (M00846)
* Heme biosynthesis, bacteria, glutamyl-tRNA => coproporphyrin III => heme (M00926)
